# Streptomycin biosynthesis - Latilactobacillus sakei subsp. sakei
KEGG pathway lsa00521
Organism: Latilactobacillus sakei subsp. sakei (Prokaryotes > Bacteria > Bacilli > Latilactobacillus)
Projected from a reference pathway through KEGG orthologs, so not all of it need apply to this organism.
Class: Metabolism > Biosynthesis of other secondary metabolites

Streptomycin is an aminocyclitol-aminoglycoside antibiotic produced by Streptomyces griseus. Streptomycin consists of aminocyclitol (streptidine), 6-deoxyhexose (streptose), and N-methyl-L-glucosamine moieties, which are formed by independent biosynthetic pathways. All of the moieties are derived from D-glucose. The streptidine moiety is synthesized via myo-inositol, which is then oxidized at C-1 and transaminated to give scyllo-inosamine. After phosphorylation, the compound is transamidinated by arginine. The same procedure is repeated at the C-3 position. The streptose moiety is made from D-glucose via a dTDP-glucose pathway. The exact biosynthetic route for the N-methyl-L-glucosamine moiety is unknown, though the biosynthetic gene cluster have been proposed.

Reactions
  dTDP-glucose => dTDP-4-oxo-6-deoxy-D-glucose. dTDP-glucose <=> dTDP-4-oxo-6-deoxy-D-glucose + H2O (R06513, EC 4.2.1.46). Catalysed by dTDP-glucose 4,6-dehydratase: rfbB (LCA_1495).
  D-Glucose 1-phosphate <=> D-Glucose 6-phosphate (R08639, EC 5.4.2.2). Catalysed by phosphoglucomutase: pgm (LCA_0521).
  1D-myo-Inositol 3-phosphate => myo-Inositol. 1D-myo-Inositol 3-phosphate + H2O <=> myo-Inositol + Orthophosphate (R01187, EC 3.1.3.25). Catalysed by myo-inositol-1(or 4)-monophosphatase: LCA_1080.
  D-Glucose => D-Glucose 6-phosphate. ATP + D-Glucose <=> ADP + D-Glucose 6-phosphate (R00299, EC 2.7.1.2). Catalysed by glucokinase: glk (LCA_1329).
